Organism: Aeromonas sobria. Proteins placed by automatic annotation (unreviewed entries).

Sub-pathway: iminoaspartate from L-aspartate (oxidase route)
Step 1 of 1: L-aspartate oxidase (EC 1.4.3.16). Genes: CJP16_17070 (A0A2N3IRR0)
  L-aspartate + O2 = iminosuccinate + H2O2 [RHEA:25876]

Sub-pathway: nicotinate D-ribonucleotide from nicotinate
Step 1 of 1: nicotinate phosphoribosyltransferase (EC 6.3.4.21). Genes: pncB (CJP16_01325, A0A2N3ITE2)
  5-phospho-alpha-D-ribose 1-diphosphate + nicotinate + ATP + H2O = nicotinate beta-D-ribonucleotide + ADP + phosphate + diphosphate [RHEA:36163]

Sub-pathway: nicotinate D-ribonucleotide from quinolinate
Step 1 of 1: nicotinate-nucleotide diphosphorylase (carboxylating) (EC 2.4.2.19). Genes: CJP16_19545 (A0A2N3IPV8)
  nicotinate beta-D-ribonucleotide + CO2 + diphosphate = quinolinate + 5-phospho-alpha-D-ribose 1-diphosphate + 2 H(+) [RHEA:12733]

Sub-pathway: deamido-NAD(+) from nicotinate D-ribonucleotide
Step 1 of 1: nicotinate-nucleotide adenylyltransferase (EC 2.7.7.18). Genes: nadD (CJP16_16710, A0A2N3ISP3)
  nicotinate beta-D-ribonucleotide + ATP + H(+) = deamido-NAD(+) + diphosphate [RHEA:22860]

Sub-pathway: NAD(+) from deamido-NAD(+) (L-Gln route)
Step 1 of 1: NAD(+) synthase (glutamine-hydrolyzing) (EC 6.3.5.1). Genes: nadE (CJP16_03690, A0A2N3J688)
  deamido-NAD(+) + L-glutamine + ATP + H2O = L-glutamate + AMP + diphosphate + NAD(+) + H(+) [RHEA:24384]

Not placed at a step:
Other members. Genes: CJP16_18400 (A0A2N3IQW5)

Pathway: NAD(+) biosynthesis (cofactor biosynthesis) in Aeromonas sobria.
